Nitrate reduction (assimilation) in Sphingobium lactosutens DS20

Class: Nitrogen metabolism. Proteins placed by automatic annotation (unreviewed entries).

Other members. Genes: RLDS_16920 (T0HAS2), RLDS_02785 (T0IL36)
